# SAMM50
Organism: Homo sapiens

Predicted complexes listed under this subunit:
ANKRD18A, NDUFB11, SAMM50 [hu.MAP3]